Lipoate biosynthesis in Actinobacillus suis ATCC 33415

Genome GCF_000739435.1 (Gammaproteobacteria); 2 of 3 orthologous groups present.

- LipA, Lipoate synthase (COG0320; EC 2.8.1.8): ASU1_RS09390 (WP_039195488.1, 330 aa)
- LipB, Lipoate-protein ligase B (COG0321; EC 2.3.1.181): ASU1_RS09395 (WP_015674141.1, 218 aa)
Not found in this genome: LplA (COG0095)
